Formaldehyde degradation in Aspergillus saccharolyticus JOP 1030-1

Class: One-carbon metabolism. Proteins placed by automatic annotation (unreviewed entries).

Sub-pathway: formate from formaldehyde (glutathione route)
Step 1 of 3: S-(hydroxymethyl)glutathione synthase (EC 4.4.1.22). Genes: BP01DRAFT_353012 (A0A318ZP06)
  S-(hydroxymethyl)glutathione = glutathione + formaldehyde [RHEA:22488]
